# Protein export - Niabella defluvii
KEGG pathway ndf03060
Organism: Niabella defluvii (Prokaryotes > Bacteria > Bacteroidota > Niabella)
Derived from the reference map by orthology, which does not show that the pathway is active here.
Only part of this genome's gene assignments is listed here.
Class: Genetic Information Processing > Folding, sorting and degradation

[Genes]
KRR40_47495: signal recognition particle-docking protein FtsY [K03110]
tatC (KRR40_16165): sec-independent protein translocase protein TatC [K03118]
secF (KRR40_39360): SecD/SecF fusion protein [K12257]
